superpathway of fatty acid biosynthesis II (plant)

Organism: Boechera stricta
Source: BstrictaCyc enzyme list, placed on PMN pathways by enzyme name (computationally predicted pathway/genome database)

Reaction steps:
[fatty acid biosynthesis initiation I]
1. acetyl-CoA + a [carboxyl-carrier protein dimer]-N6-carboxybiotinyl-L-lysine => malonyl-CoA + a [biotin carboxyl-carrier-protein dimer]-N6-biotinyl-L-lysine (EC 2.1.3.15; RXN0-5055)
   no enzyme is linked to this step in the database
2. malonyl-CoA + a soluble [acyl-carrier protein] => coenzyme A + a malonyl-[acp] (EC 2.3.1.39; MALONYL-COA-ACP-TRANSACYL-RXN)
   enzyme: [acyl-carrier-protein] S-malonyltransferase, encoded by Bostr.24513s0222
3. acetyl-CoA + a malonyl-[acp] + H+ => an acetoacetyl-[acp] + coenzyme A + CO2 (EC 2.3.1.180; 2.3.1.180-RXN)
   enzyme: beta-ketoacyl-ACP synthase, encoded by Bostr.10040s0306, Bostr.22157s0071, Bostr.11052s0001, Bostr.5342s0013
[palmitate biosynthesis II (bacteria and plants)]
4. an acetoacetyl-[acp] + NADPH + H+ => a (3R)-3-hydroxybutanoyl-[acp] + NADP+ (EC 1.1.1.100; RXN-9514)
   no enzyme is linked to this step in the database
5. a (3R)-3-hydroxybutanoyl-[acp] => H2O + a (2E)-but-2-enoyl-[acp] (EC 4.2.1.59; 4.2.1.58-RXN)
   no enzyme is linked to this step in the database
6. a (2E)-but-2-enoyl-[acp] + NADH + H+ => a butanoyl-[acp] + NAD+ (EC 1.3.1.9; RXN-9657)
   no enzyme is linked to this step in the database
7. a butanoyl-[acp] + a malonyl-[acp] + H+ => a 3-oxohexanoyl-[acp] + CO2 + a soluble [acyl-carrier protein] (EC 2.3.1.179, 2.3.1.41; RXN-9516)
   no enzyme is linked to this step in the database
8. a 3-oxohexanoyl-[acp] + NADPH + H+ => a (3R)-3-hydroxyhexanoyl-[acp] + NADP+ (EC 1.1.1.100; RXN-9518)
   no enzyme is linked to this step in the database
9. a (3R)-3-hydroxyhexanoyl-[acp] => a (2E)-hex-2-enoyl-[acp] + H2O (EC 4.2.1.59; RXN-9520)
   no enzyme is linked to this step in the database
10. a (2E)-hex-2-enoyl-[acp] + NADH + H+ => a hexanoyl-[acp] + NAD+ (EC 1.3.1.9; RXN-9658)
   no enzyme is linked to this step in the database
11. a hexanoyl-[acp] + a malonyl-[acp] + H+ => a 3-oxooctanoyl-[acp] + CO2 + a soluble [acyl-carrier protein] (EC 2.3.1.179, 2.3.1.41; RXN-9523)
   no enzyme is linked to this step in the database
12. a 3-oxooctanoyl-[acp] + NADPH + H+ => a (3R)-3-hydroxyoctanoyl-[acp] + NADP+ (EC 1.1.1.100; RXN-9524)
   no enzyme is linked to this step in the database
13. a (3R)-3-hydroxyoctanoyl-[acp] => a (2E)-oct-2-enoyl-[acp] + H2O (EC 4.2.1.59; 4.2.1.59-RXN)
   no enzyme is linked to this step in the database
14. a (2E)-oct-2-enoyl-[acp] + NADH + H+ => an octanoyl-[acp] + NAD+ (EC 1.3.1.9; RXN-9659)
   no enzyme is linked to this step in the database
15. an octanoyl-[acp] + a malonyl-[acp] + H+ => a 3-oxodecanoyl-[acp] + CO2 + a soluble [acyl-carrier protein] (EC 2.3.1.179, 2.3.1.41; RXN-9527)
   no enzyme is linked to this step in the database
16. a 3-oxodecanoyl-[acp] + NADPH + H+ => a (3R)-3-hydroxydecanoyl-[acp] + NADP+ (EC 1.1.1.100; RXN-9528)
   no enzyme is linked to this step in the database
17. a (3R)-3-hydroxydecanoyl-[acp] => a (2E)-dec-2-enoyl-[acp] + H2O (EC 4.2.1.59; RXN-9655)
   no enzyme is linked to this step in the database
18. a (2E)-dec-2-enoyl-[acp] + NADH + H+ => a decanoyl-[acp] + NAD+ (EC 1.3.1.9; RXN-9660)
   no enzyme is linked to this step in the database
19. a decanoyl-[acp] + a malonyl-[acp] + H+ => a 3-oxododecanoyl-[acp] + CO2 + a soluble [acyl-carrier protein] (EC 2.3.1.179, 2.3.1.41; RXN-9531)
   no enzyme is linked to this step in the database
20. a 3-oxododecanoyl-[acp] + NADPH + H+ => a (3R)-3-hydroxydodecanoyl-[acp] + NADP+ (EC 1.1.1.100; RXN-9532)
   no enzyme is linked to this step in the database
21. a (3R)-3-hydroxydodecanoyl-[acp] => a (2E)-dodec-2-enoyl-[acp] + H2O (EC 4.2.1.59; RXN-9533)
   no enzyme is linked to this step in the database
22. a (2E)-dodec-2-enoyl-[acp] + NADH + H+ => a dodecanoyl-[acp] + NAD+ (EC 1.3.1.9; RXN-9661)
   no enzyme is linked to this step in the database
23. a dodecanoyl-[acp] + a malonyl-[acp] + H+ => a 3-oxotetradecanoyl-[acp] + CO2 + a soluble [acyl-carrier protein] (EC 2.3.1.41, 2.3.1.179; RXN-9535)
   no enzyme is linked to this step in the database
24. a 3-oxotetradecanoyl-[acp] + NADPH + H+ => a (3R)-3-hydroxytetradecanoyl-[acp] + NADP+ (EC 1.1.1.100; RXN-9536)
   no enzyme is linked to this step in the database
25. a (3R)-3-hydroxytetradecanoyl-[acp] => a (2E)-tetradec-2-enoyl-[acp] + H2O (EC 4.2.1.59; RXN-9537)
   no enzyme is linked to this step in the database
26. a (2E)-tetradec-2-enoyl-[acp] + NADH + H+ => a myristoyl-[acp] + NAD+ (EC 1.3.1.9; RXN-9662)
   no enzyme is linked to this step in the database
27. a myristoyl-[acp] + a malonyl-[acp] + H+ => a 3-oxohexadecanoyl-[acp] + CO2 + a soluble [acyl-carrier protein] (EC 2.3.1.179, 2.3.1.41; RXN-9539)
   no enzyme is linked to this step in the database
28. a 3-oxohexadecanoyl-[acp] + NADPH + H+ => a (3R)-3-hydroxyhexadecanoyl-[acp] + NADP+ (EC 1.1.1.100; RXN-9540)
   no enzyme is linked to this step in the database
29. a (3R)-3-hydroxyhexadecanoyl-[acp] => H2O + a (2E)-hexadec-2-enoyl-[acp] (EC 4.2.1.59; 4.2.1.61-RXN)
   no enzyme is linked to this step in the database
30. a (2E)-hexadec-2-enoyl-[acp] + NADH + H+ => a palmitoyl-[acp] + NAD+ (EC 1.3.1.9; RXN-9663)
   no enzyme is linked to this step in the database
31. a palmitoyl-[acp] + H2O => palmitate + a soluble [acyl-carrier protein] + H+ (EC 3.1.2.14; RXN-9549)
   enzyme: palmitoyl-[acyl-carrier-protein] hydrolase, encoded by Bostr.5022s0087, Bostr.26959s0261, Bostr.26959s0262
32. palmitate + coenzyme A + ATP => palmitoyl-CoA + diphosphate + AMP (EC 6.2.1.3; RXN-9623)
   enzyme: palmitate-CoA ligase, encoded by Bostr.19424s0069, Bostr.7867s0186, Bostr.29223s0049, Bostr.2570s0067, Bostr.25993s0038, Bostr.25993s0037, Bostr.26675s0232, Bostr.29827s0078, Bostr.0568s0362, Bostr.25463s0225, Bostr.20129s0195, Bostr.29514s0048
33. a dodecanoyl-[acp] + H2O => a soluble [acyl-carrier protein] + laurate + H+ (EC 3.1.2.21; 3.1.2.21-RXN)
   no enzyme is linked to this step in the database
   follows step 22
34. laurate + coenzyme A + ATP => lauroyl-CoA + diphosphate + AMP (EC 6.2.1.2, 6.2.1.3; RXN-16393)
   no enzyme is linked to this step in the database
[stearate biosynthesis II (bacteria and plants)]
35. a palmitoyl-[acp] + malonyl-CoA + H+ => a 3-oxooctadecanoyl-[acp] + CO2 + coenzyme A (EC 2.3.1.41; RXN-9632)
36. a 3-oxooctadecanoyl-[acp] + NADPH + H+ => a (3R)-3-hydroxyoctadecanoyl-[acp] + NADP+ (EC 1.1.1.100; RXN-9633)
37. a (3R)-3-hydroxyoctadecanoyl-[acp] => a (2E)-octadec-2-enoyl-[acp] + H2O (EC 4.2.1.59; RXN-9634)
38. a (2E)-octadec-2-enoyl-[acp] + NADH + H+ => a stearoyl-[acp] + NAD+ (EC 1.3.1.9; RXN-9635)
39. a stearoyl-[acp] + H2O => stearate + a soluble [acyl-carrier protein] + H+ (EC 3.1.2.14; RXN-9548)
40. stearate + coenzyme A + ATP => stearoyl-CoA + AMP + diphosphate (EC 6.2.1.3; RXN-16380)
[oleate biosynthesis I (plants)]
41. a stearoyl-[acp] + 2 reduced ferredoxin [iron-sulfur] cluster + dioxygen + 2 H+ => an oleoyl-[acp] + 2 oxidized ferredoxin [iron-sulfur] cluster + 2 H2O (EC 1.14.19.2; RXN-7903)
   enzyme: stearoyl-[acyl-carrier-protein] 9-desaturase, encoded by Bostr.12302s0050, Bostr.25993s0404, Bostr.1460s0180, Bostr.1460s0179, Bostr.2902s0360, Bostr.2902s0359
42. an oleoyl-[acp] + H2O => a soluble [acyl-carrier protein] + oleate + H+ (EC 3.1.2.14; 3.1.2.14-RXN)
   enzyme: Oleoyl-[acyl-carrier-protein] hydrolase, encoded by Bostr.19424s0123, Bostr.2021s0046, Bostr.25219s0093, Bostr.6879s0001
43. oleate + coenzyme A + ATP => oleoyl-CoA + AMP + diphosphate (EC 6.2.1.3; RXN-9644)
   enzyme: acyl-CoA synthetase, encoded by Bostr.19424s0069, Bostr.7867s0186, Bostr.29223s0049, Bostr.2570s0067, Bostr.25993s0038, Bostr.25993s0037, Bostr.26675s0232, Bostr.29827s0078, Bostr.0568s0362, Bostr.25463s0225, Bostr.20129s0195, Bostr.29514s0048

Genes (30): Bostr.24513s0222, Bostr.10040s0306, Bostr.22157s0071, Bostr.11052s0001, Bostr.5342s0013, Bostr.5022s0087, Bostr.26959s0261, Bostr.26959s0262, Bostr.19424s0069, Bostr.7867s0186, Bostr.29223s0049, Bostr.2570s0067, Bostr.25993s0038, Bostr.25993s0037, Bostr.26675s0232, Bostr.29827s0078, Bostr.0568s0362, Bostr.25463s0225, Bostr.20129s0195, Bostr.29514s0048, Bostr.12302s0050, Bostr.25993s0404, Bostr.1460s0180, Bostr.1460s0179, Bostr.2902s0360, Bostr.2902s0359, Bostr.19424s0123, Bostr.2021s0046, Bostr.25219s0093, Bostr.6879s0001

Identifier: PWY-5156
Pathway class: Fatty Acid Biosynthesis
Sub-pathways: palmitate biosynthesis II (bacteria and plants); oleate biosynthesis I (plants); fatty acid biosynthesis initiation I
Evidence in the reference record: computational

Summary (from the reference record of this pathway):
Fatty acid biosynthesis in plants mainly occurs in plastids, although mitochondria are also capable to synthesize fatty acids[PMID 14660674]. The active sites for fatty acid biosynthesis are photosynthetic leaf mesophyll cells, seeds, and oil-accumulating fruits. In plants, the initial condensation of an acetyl group and a malonyl group to give rise to acetoacetyl-ACP is carried out by the condensing enzyme isoform KAS III. The enzyme specifically uses the substrates acetyl-CoA and malonyl-ACP. There is no evidence for the existence, or physiological significance if exists, of a bacterial version of the initial condensation reaction, which utilizes acetyl-ACP and malonyl-ACP[PMID 12624762]. Acetoacetyl-ACP (a beta-ketoacyl-ACP) then enters the elongation cycle, composed of four reactions. One cycle extends the chain length of an acyl-ACP by two carbon units using malonyl-ACP as the carbon donor. The condensing enzyme isoforms KASI and KASII are responsible for elongation steps from C4 to C16, and from C16 to C18, respectively. Unlike their bacterial counterparts, plants KAS I and KAS II do not accept unsaturated acyl-ACP substrates. In most plants, the primary products of the fatty acid elongation cycle are 16:0-ACP and 18:0-ACP. The first double bond is then introduced to 18:0-ACP by delta9 18:0-ACP desaturase, which is ubiquitous to all plants. Additional double bonds are inserted to oleate and palmitate after they are incorporated into lipids (glycolipid desaturation, phospholipid desaturation). Plants also contain very long-chain fatty acids (chain length larger than 18). The additional chain elongation occurs via the very long chain fatty acid biosynthesis pathway (very long chain fatty acid biosynthesis I) located in the ER. Free fatty acids are released from acyl-ACPs and are exported out of plastids.
